Gut microbiome atlas model msp_1833: Fatty acid biosynthesis
Organism: unclassified Ruminococcus (metagenomic species pangenome msp_1833)
34 reactions.
The model file names no subsystems; reactions are grouped by the subsystem or pathway that their identifiers have in BiGG, VMH, KEGG or MetaCyc, so a group may be only a fragment of its pathway.

1. Acetyl-CoA:carbon-dioxide ligase (ADP-forming), EC 6.4.1.2
   ATP + Acetyl-CoA + H2CO3 <-> ADP + Phosphate + H+ + Malonyl-CoA  (cytosol)

2. malonyl-ACP:[acyl-carrier-protein] transferase, EC 2.3.1.0, 2.3.1.39, 2.3.1.85, 2.3.1.86
   Malonyl-CoA + ACP <-> CoA + Malonyl-acyl-carrierprotein-  (cytosol)

3. Octanoyl-[acyl-carrier protein]:malonyl-[acyl-carrier-protein], EC 2.3.1.41, 2.3.1.85, 2.3.1.86, 2.3.1.179, 2.3.1.180
   H+ + Octanoyl-ACP + Malonyl-acyl-carrierprotein- -> CO2 + 3-oxodecanoyl-acp + ACP  (cytosol)

4. (3R)-3-Hydroxydecanoyl-[acyl-carrier-protein]:NADP+ oxidoreductase, EC 1.1.1.100, 2.3.1.85, 2.3.1.86
   NADPH + H+ + 3-oxodecanoyl-acp -> NADP + (R)-3-Hydroxydecanoyl-[acyl-carrier protein]  (cytosol)

5. (3R)-3-Hydroxybutanoyl-[acyl-carrier-protein] hydro-lyase, EC 2.3.1.85, 2.3.1.86, 4.2.1.58, 4.2.1.60, 4.2.1.61
   (R)-3-Hydroxydecanoyl-[acyl-carrier protein] <-> H2O + (2E)-Decenoyl-[acp]  (cytosol)

6. Decanoyl-[acyl-carrier protein]:malonyl-CoA, EC 1.3.1.9, 2.3.1.86
   NADH + H+ + (2E)-Decenoyl-[acp] -> NAD + Decanoyl-ACP  (cytosol)

7. Decanoyl-[acyl-carrier protein]:malonyl-[acyl-carrier-protein], EC 2.3.1.41, 2.3.1.85, 2.3.1.86, 2.3.1.179, 2.3.1.180
   H+ + Decanoyl-ACP + Malonyl-acyl-carrierprotein- -> CO2 + 3-oxododecanoyl-acp + ACP  (cytosol)

8. (3R)-3-Hydroxydodecanoyl-[acyl-carrier-protein]:NADP+ oxidoreductase, EC 1.1.1.100, 2.3.1.85, 2.3.1.86
   NADPH + H+ + 3-oxododecanoyl-acp -> NADP + D-3-Hydroxydodecanoyl-[acp]  (cytosol)

9. (3R)-3-Hydroxybutanoyl-[acyl-carrier-protein] hydro-lyase, EC 2.3.1.85, 2.3.1.86, 4.2.1.58, 4.2.1.60, 4.2.1.61
   D-3-Hydroxydodecanoyl-[acp] <-> H2O + (2E)-Dodecenoyl-[acp]  (cytosol)

10. Dodecanoyl-[acyl-carrier protein]:malonyl-CoA, EC 1.3.1.9, 2.3.1.86
   NADH + H+ + (2E)-Dodecenoyl-[acp] -> NAD + Dodecanoyl-ACP  (cytosol)

11. dodecanoyl-[acyl-carrier-protein]:malonyl-[acyl-carrier-protein], EC 2.3.1.41, 2.3.1.85, 2.3.1.86, 2.3.1.179, 2.3.1.180
   H+ + Dodecanoyl-ACP + Malonyl-acyl-carrierprotein- -> CO2 + 3-oxotetradecanoyl-acp + ACP  (cytosol)

12. (3R)-3-Hydroxytetradecanoyl-[acyl-carrier-protein]:NADP+, EC 1.1.1.100, 2.3.1.85, 2.3.1.86
   NADPH + H+ + 3-oxotetradecanoyl-acp -> NADP + HMA  (cytosol)

13. (3R)-3-Hydroxypalmitoyl-[acyl-carrier-protein] hydro-lyase, EC 2.3.1.85, 2.3.1.86, 4.2.1.61
   HMA <-> H2O + (2E)-Tetradecenoyl-[acp]  (cytosol)

14. Tetradecanoyl-[acyl-carrier protein]:malonyl-CoA, EC 1.3.1.9, 2.3.1.86
   NADH + H+ + (2E)-Tetradecenoyl-[acp] -> NAD + Myristoyl-ACP  (cytosol)

15. Tetradecanoyl-[acyl-carrier protein]:malonyl-[acyl-carrier-protein], EC 2.3.1.41, 2.3.1.85, 2.3.1.86, 2.3.1.179, 2.3.1.180
   H+ + Myristoyl-ACP + Malonyl-acyl-carrierprotein- -> CO2 + 3-oxohexadecanoyl-acp + ACP  (cytosol)

16. (3R)-3-Hydroxypalmitoyl-[acyl-carrier-protein]:NADP+ oxidoreductase, EC 1.1.1.100, 2.3.1.85, 2.3.1.86
   NADPH + H+ + 3-oxohexadecanoyl-acp -> NADP + R-3-hydroxypalmitoyl-acyl-carrierprotein-  (cytosol)

17. (3R)-3-Hydroxypalmitoyl-[acyl-carrier-protein] hydro-lyase, EC 2.3.1.85, 2.3.1.86, 4.2.1.61
   R-3-hydroxypalmitoyl-acyl-carrierprotein- <-> H2O + (2E)-Hexadecenoyl-[acp]  (cytosol)

18. Hexadecanoyl-[acyl-carrier protein]:malonyl-CoA, EC 1.3.1.9, 2.3.1.86
   NADH + H+ + (2E)-Hexadecenoyl-[acp] -> NAD + hexadecanoyl-acp  (cytosol)

19. butyryl-[acyl-carrier protein]:malonyl-[acyl-carrier-protein], EC 2.3.1.41, 2.3.1.85, 2.3.1.86, 2.3.1.179, 2.3.1.180
   H+ + Butyryl-ACP + Malonyl-acyl-carrierprotein- -> CO2 + 3-Oxohexanoyl-[acp] + ACP  (cytosol)

20. (3R)-3-Hydroxyhexanoyl-[acyl-carrier-protein]:NADP+ oxidoreductase, EC 1.1.1.100, 2.3.1.85, 2.3.1.86
   NADPH + H+ + 3-Oxohexanoyl-[acp] -> NADP + D-3-Hydroxyhexanoyl-[acp]  (cytosol)

21. (3R)-3-Hydroxybutanoyl-[acyl-carrier-protein] hydro-lyase, EC 2.3.1.85, 2.3.1.86, 4.2.1.58
   D-3-Hydroxyhexanoyl-[acp] <-> H2O + (2E)-Hexenoyl-[acp]  (cytosol)

22. Hexanoyl-[acyl-carrier protein]:malonyl-CoA, EC 1.3.1.9, 2.3.1.86
   NADH + H+ + (2E)-Hexenoyl-[acp] -> NAD + Hexanoyl-ACP  (cytosol)

23. hexanoyl-[acyl-carrier protein]:malonyl-[acyl-carrier-protein], EC 2.3.1.41, 2.3.1.85, 2.3.1.86, 2.3.1.179, 2.3.1.180
   H+ + Hexanoyl-ACP + Malonyl-acyl-carrierprotein- -> CO2 + 3-oxooctanoyl-acp + ACP  (cytosol)

24. (3R)-3-Hydroxyoctanoyl-[acyl-carrier-protein]:NADP+ oxidoreductase, EC 1.1.1.100, 2.3.1.85, 2.3.1.86
   NADPH + H+ + 3-oxooctanoyl-acp -> NADP + (R)-3-Hydroxyoctanoyl-[acyl-carrier protein]  (cytosol)

25. (3R)-3-Hydroxybutanoyl-[acyl-carrier-protein] hydro-lyase, EC 2.3.1.85, 2.3.1.86, 4.2.1.58, 4.2.1.59, 4.2.1.61
   (R)-3-Hydroxyoctanoyl-[acyl-carrier protein] <-> H2O + (2E)-Octenoyl-[acp]  (cytosol)

26. Octanoyl-[acyl-carrier protein]:malonyl-CoA, EC 1.3.1.9, 2.3.1.86
   NADH + H+ + (2E)-Octenoyl-[acp] -> NAD + Octanoyl-ACP  (cytosol)

27. Acyl-[acyl-carrier-protein]:malonyl-[acyl-carrier-protein], EC 2.3.1.41, 2.3.1.85, 2.3.1.86, 2.3.1.179, 2.3.1.180
   H+ + Malonyl-acyl-carrierprotein- + Acetyl-ACP -> CO2 + Acetoacetyl-ACP + ACP  (cytosol)

28. (3R)-3-Hydroxybutanoyl-[acyl-carrier protein]:NADP+ oxidoreductase, EC 1.1.1.100, 2.3.1.85, 2.3.1.86
   NADP + (R)-3-Hydroxybutanoyl-[acyl-carrier protein] <-> NADPH + H+ + Acetoacetyl-ACP  (cytosol)

29. Palmitate:CoA ligase (AMP-forming), EC 6.2.1.3
   ATP + CoA + H+ + Palmitate -> PPi + AMP + Palmitoyl-CoA  (cytosol)

30. (3R)-3-Hydroxybutanoyl-[acyl-carrier-protein] hydro-lyase, EC 4.2.1.58
   (R)-3-Hydroxybutanoyl-[acyl-carrier protein] <-> H2O + But-2-enoyl-[acyl-carrier protein]  (cytosol)

31. Butyryl-[acyl-carrier protein]:malonyl-CoA, EC 1.3.1.9, 2.3.1.86
   NADH + H+ + But-2-enoyl-[acyl-carrier protein] -> NAD + Butyryl-ACP  (cytosol)

32. 3oxoacyl-acp reductase (c18:0), EC 1.1.1.100
   NADPH + H+ + 3-Oxostearoyl-[acp] -> NADP + 3-Hydroxystearoyl-[acp]  (cytosol)

33. 3hydroxyacyl-acp dehydratase (c18:0), EC 4.2.1.-
   H2O + (2E)-Octadecenoyl-[acp] -> 3-Hydroxystearoyl-[acp]  (cytosol)

34. rxn07579, EC 1.3.1.-
   NADH + H+ + (2E)-Octadecenoyl-[acp] -> NAD + Stearoyl-[acyl-carrier protein]  (cytosol)